L-cysteine biosynthesis in Sphaerisporangium siamense

Class: Amino-acid biosynthesis. Proteins placed by automatic annotation (unreviewed entries).

Sub-pathway: L-cysteine from L-homocysteine and L-serine
Step 1 of 2: cystathionine beta-synthase (EC 4.2.1.22). Genes: BJ982_002333 (A0A7W7D6B3)
  L-homocysteine + L-serine = L,L-cystathionine + H2O [RHEA:10112]
